Threonine biosynthesis in Halobellus ramosii DSM 26177

Genome GCF_024498335.1 (Euryarchaeota); 2 of 3 orthologous groups present.

- ThrB, Homoserine kinase (COG0083; EC 2.7.1.39): NO362_RS00525 (WP_256545730.1, 291 aa)
  L-homoserine + ATP = O-phospho-L-homoserine + ADP + H(+)
- ThrC, Threonine synthase (COG0498; EC 4.2.3.1): NO362_RS03975 (WP_256546204.1, 421 aa), NO362_RS05420 (WP_256546404.1, 364 aa), NO362_RS06915 (WP_256544671.1, 390 aa)
  O-phospho-L-homoserine + H2O = L-threonine + phosphate
Not found in this genome: SrkA (COG2334)
